RNA processing > pre-mRNA splicing > U6-associated LSm accessory ribonucleoprotein complex > component LSm3
Quercus lobata, MapMan bin assignment (PLAZA 5.0)

Identifier: 16.2.3.3
Parent bin: RNA processing > pre-mRNA splicing > U6-associated LSm accessory ribonucleoprotein complex

Genes assigned to this bin (2):
- LSM3B (Small nuclear ribonucleoprotein family protein)
- LOC115960380 (sm-like protein LSM3A)
